A KEGG organism pathway
Organism: Akkermansia glycaniphila (Prokaryotes > Bacteria > Verrucomicrobiota > Akkermansia)
The steps and any description are KEGG's general ones. This genome's genes are matched to them by orthology.

Reaction sequence 1:
(1) Octanoyl-[acp] => [Lipoyl-carrier protein E2]-N6-octanoyl-L-lysine. Octanoyl-[acp] + Lipoyl-carrier protein E2 <=> [Lipoyl-carrier protein E2]-N6-octanoyl-L-lysine + Acyl-carrier protein (R12427, EC 2.3.1.181). Catalysed by lipoyl(octanoyl) transferase: PYTT_1092.
(2) [Lipoyl-carrier protein E2]-N6-octanoyl-L-lysine => Enzyme N6-(dihydrolipoyl)lysine. [Lipoyl-carrier protein E2]-N6-octanoyl-L-lysine + [Fe-S] cluster scaffold protein carrying a [4Fe-4S]2+ cluster + 2 S-Adenosyl-L-methionine + 2 Reduced [2Fe-2S] ferredoxin + 8 H+ <=> Enzyme N6-(dihydrolipoyl)lysine + [Fe-S] cluster scaffold protein + 2 Hydrogen sulfide + 4 Fe2+ + 2 L-Methionine + 2 5'-Deoxyadenosine + 2 Oxidized [2Fe-2S] ferredoxin (R12423, EC 2.8.1.8). Catalysed by lipoyl synthase: PYTT_0391.
(3) From the substrate of step 1: Octanoyl-[acp] => [Glycine cleavage system H]-N6-octanoyl-L-lysine. Octanoyl-[acp] + Glycine cleavage system H <=> [Glycine cleavage system H]-N6-octanoyl-L-lysine + Acyl-carrier protein (R12428, EC 2.3.1.181). Catalysed by lipoyl(octanoyl) transferase: PYTT_1092; lipoyl(octanoyl) transferase: PYTT_1982.
(4) [Glycine cleavage system H]-N6-octanoyl-L-lysine => Dihydrolipoylprotein. [Glycine cleavage system H]-N6-octanoyl-L-lysine + [Fe-S] cluster scaffold protein carrying a [4Fe-4S]2+ cluster + 2 S-Adenosyl-L-methionine + 2 Reduced [2Fe-2S] ferredoxin + 8 H+ <=> Dihydrolipoylprotein + [Fe-S] cluster scaffold protein + 2 Hydrogen sulfide + 4 Fe2+ + 2 L-Methionine + 2 5'-Deoxyadenosine + 2 Oxidized [2Fe-2S] ferredoxin (R12424, EC 2.8.1.8). Catalysed by lipoyl synthase: PYTT_0391.

Reaction sequence 2:
(1) Glycine + Lipoylprotein <=> [Protein]-S8-aminomethyldihydrolipoyllysine + CO2 (R03425, EC 1.4.4.2). Catalysed by glycine cleavage system P protein (glycine dehydrogenase): PYTT_0101.
(2) [Protein]-S8-aminomethyldihydrolipoyllysine + Tetrahydrofolate <=> Dihydrolipoylprotein + 5,10-Methylenetetrahydrofolate + Ammonia (R04125, EC 2.1.2.10). Catalysed by glycine cleavage system T protein (aminomethyltransferase): PYTT_0103.
(3) Dihydrolipoylprotein <=> Lipoylprotein. Dihydrolipoylprotein + NAD+ <=> Lipoylprotein + NADH + H+ (R03815, EC 1.8.1.4). Catalysed by dihydrolipoyl dehydrogenase: PYTT_2317.
(4) From the substrate of step 2: Glycine + Tetrahydrofolate => Ammonia + 5,10-Methylenetetrahydrofolate. Glycine + Tetrahydrofolate + NAD+ <=> 5,10-Methylenetetrahydrofolate + Ammonia + CO2 + NADH + H+ (R01221, EC 1.4.1.27). Catalysed by glycine cleavage system P protein (glycine dehydrogenase): PYTT_0101; dihydrolipoyl dehydrogenase: PYTT_2317; glycine cleavage system T protein (aminomethyltransferase): PYTT_0103; glycine cleavage system H protein: PYTT_0102.

Further reactions:
- Enzyme N6-(dihydrolipoyl)lysine <=> Enzyme N6-(lipoyl)lysine. Enzyme N6-(dihydrolipoyl)lysine + NAD+ <=> Enzyme N6-(lipoyl)lysine + NADH + H+ (R07618, EC 1.8.1.4). Catalysed by dihydrolipoyl dehydrogenase: PYTT_2317.

Name of this pathway: Lipoic acid metabolism - Akkermansia glycaniphila
KEGG pathway agl00785
Class: Metabolism > Metabolism of cofactors and vitamins

Modules complete in this genome:
- Glycine cleavage system (M00621)
- Pyruvate oxidation, pyruvate => acetyl-CoA (M00307)
- Lipoic acid biosynthesis, plants and bacteria, octanoyl-ACP => dihydrolipoyl-E2/H (M00881)
